Entner-Doudoroff pathway in Marinobacter nauticus ATCC 49840

Genome GCF_000284615.1 (Gammaproteobacteria); 1 of 1 orthologous groups present.

- Eda, 2-keto-3-deoxy-6-phosphogluconate aldolase (COG0800; EC 4.1.2.14): MARHY_RS07055 (WP_014421162.1, 215 aa)
